Base excision repair - Streptomyces reticuli
KEGG pathway srw03410
Organism: Streptomyces reticuli (Prokaryotes > Bacteria > Actinomycetota > Streptomyces)
Genes are placed on KEGG's reference pathway by orthology. The organism may not use every step.
Class: Genetic Information Processing > Replication and repair

Base excision repair (BER) is the predominant DNA damage repair pathway for the processing of small base lesions, derived from oxidation and alkylation damages. BER is normally defined as DNA repair initiated by lesion-specific DNA glycosylases and completed by either of the two sub-pathways: short-patch BER where only one nucleotide is replaced and long-patch BER where 2-13 nucleotides are replaced. Each sub-pathway of BER relies on the formation of protein complexes that assemble at the site of the DNA lesion and facilitate repair in a coordinated fashion. This process of complex formation appears to provide an increase in specificity and efficiency to the BER pathway, thereby facilitating the maintenance of genome integrity by preventing the accumulation of highly toxic repair intermediates.

## Genes
  pdg_1 (TUE45_04782): Ultraviolet N-glycosylase/AP lyase [K10773; EC 3.2.2.-, 4.2.99.18]
  pdg_2 (TUE45_04827): Ultraviolet N-glycosylase/AP lyase [K10773; EC 3.2.2.-, 4.2.99.18]
  ung_1 (TUE45_01480): Uracil-DNA glycosylase [K03648; EC 3.2.2.27]
  ung_2 (TUE45_01733): Uracil-DNA glycosylase [K03648; EC 3.2.2.27]
  mutY (TUE45_04950): A/G-specific adenine glycosylase [K03575; EC 3.2.2.31]
  TUE45_02265: 3-methyladenine DNA glycosylase [K03652; EC 3.2.2.21]
  fpg2 (TUE45_00159): putative formamidopyrimidine-DNA glycosylase-like protein [K10563; EC 3.2.2.23, 4.2.99.18]
  fpg1 (TUE45_06096): Formamidopyrimidine-DNA glycosylase 1 [K10563; EC 3.2.2.23, 4.2.99.18]
  mutM (TUE45_pSRc_0089): Formamidopyrimidine-DNA glycosylase [K10563; EC 3.2.2.23, 4.2.99.18]
  nei1 (TUE45_03234): Endonuclease 8 1 [K05522; EC 3.2.2.-, 4.2.99.18]
  nei (TUE45_06256): Endonuclease 8 [K05522; EC 3.2.2.-, 4.2.99.18]
  adaA_2 (TUE45_06788): Bifunctional transcriptional activator/DNA repair enzyme AdaA [K13529; EC 3.2.2.21]
  alkA (TUE45_07062): DNA-3-methyladenine glycosylase 2 [K13529; EC 3.2.2.21]
  tag (TUE45_05634): DNA-3-methyladenine glycosylase 1 [K01246; EC 3.2.2.20]
  mug (TUE45_01649): G/U mismatch-specific DNA glycosylase [K03649; EC 3.2.2.28]
  TUE45_02497: Uracil DNA glycosylase superfamily protein [K21929; EC 3.2.2.27]
  TUE45_05084: Uracil DNA glycosylase superfamily protein [K21929; EC 3.2.2.27]
  exoA (TUE45_04479): Exodeoxyribonuclease [K01142; EC 3.1.11.2]
  xthA (TUE45_07011): Exodeoxyribonuclease III [K01142; EC 3.1.11.2]
  nfo (TUE45_02643): putative endonuclease 4 [K01151; EC 3.1.21.2]
  polA_1 (TUE45_02515): DNA polymerase I [K02335; EC 2.7.7.7]
  ligA (TUE45_05991): DNA ligase [K01972; EC 6.5.1.2]
